L-valine degradation in Pseudomonas aeruginosa UCBPP-PA14

Class: Amino-acid degradation. Proteins placed by automatic annotation (unreviewed entries).

Member: 3-hydroxyisobutyrate dehydrogenase (EC 1.1.1.31). Genes: PA14_54670 (A0A0H2Z6V9), mmsB (PA14_18140, A0A0H2ZDC2)
  3-hydroxy-2-methylpropanoate + NAD(+) = 2-methyl-3-oxopropanoate + NADH + H(+) [RHEA:17681]
